DNA IR-damage and cellular response via ATR (part 4 of 4)
Organism: Canis familiaris. WikiPathways WP4016.
This pathway was inferred from Homo sapiens pathway WP4016.gpml (WP4016_r141198) with a 88.0% conversion rate.
Classified as: altered double-strand DNA repair pathway; G2/M checkpoint pathway; G1/S DNA damage checkpoint pathway; ATM and Rad3-related (ATR) signaling pathway; Seckel syndrome; altered single-strand DNA repair pathway; skin cancer; cancer

- Pomerening JR et al. (2008) Rapid cycling and precocious termination of G1 phase in cells expressing CDK1AF. Mol Biol Cell. PMID 18480403
- Binz SK et al. (2004) Replication protein A phosphorylation and the cellular response to DNA damage. DNA Repair (Amst). PMID 15279788
- Foray N et al. (2003) A subset of ATM- and ATR-dependent phosphorylation events requires the BRCA1 protein. EMBO J. PMID 12773400
- Barr SM et al. (2003) ATR kinase activity regulates the intranuclear translocation of ATR and RPA following ionizing radiation. Curr Biol. PMID 12814551
- Kitao H et al. (2002) Regulation of ionizing radiation-induced Rad52 nuclear foci formation by c-Abl-mediated phosphorylation. J Biol Chem. PMID 12379650
- Xue Y et al. (2002) A minimal exonuclease domain of WRN forms a hexamer on DNA and possesses both 3'- 5' exonuclease and 5'-protruding strand endonuclease activities. Biochemistry. PMID 11863428
- de la Torre J et al. (2008) Expression of DNA damage checkpoint protein Hus1 in epithelial ovarian tumors correlates with prognostic markers. Int J Gynecol Pathol. PMID 18156970
- Temmerman ST et al. (2006) Impaired dendritic-cell function in ectodermal dysplasia with immune deficiency is linked to defective NEMO ubiquitination. Blood. PMID 16794254
- Fu C et al. (2005) Stabilization of PML nuclear localization by conjugation and oligomerization of SUMO-3. Oncogene. PMID 15940266
- Taniguchi T et al. (2002) S-phase-specific interaction of the Fanconi anemia protein, FANCD2, with BRCA1 and RAD51. Blood. PMID 12239151
- Lo Ten Foe JR et al. (1996) Expression cloning of a cDNA for the major Fanconi anaemia gene, FAA. Nat Genet. PMID 8896563
- Singh N et al. (2012) Molecular basis for the association of microcephalin (MCPH1) protein with the cell division cycle protein 27 (Cdc27) subunit of the anaphase-promoting complex. JBC. PMID 22139841
- Lee Bi BI et al. (2002) Molecular interactions of human Exo1 with DNA. Nucleic Acids Res. PMID 11842105
- Meijer L et al. (1997) Biochemical and cellular effects of roscovitine, a potent and selective inhibitor of the cyclin-dependent kinases cdc2, cdk2 and cdk5. Eur J Biochem. PMID 9030781
- Feng L et al. (2009) MERIT40 facilitates BRCA1 localization and DNA damage repair. Genes Dev. PMID 19261748
- Chung JH et al. (2010) Cdk2 is required for p53-independent G2/M checkpoint control. PLoS Genet. PMID 20195506
- Wu CJ et al. (2006) Sensing of Lys 63-linked polyubiquitination by NEMO is a key event in NF-kappaB activation [corrected]. Nat Cell Biol. PMID 16547522
- Marathi UK et al. (1998) RAD1, a human structural homolog of the Schizosaccharomyces pombe RAD1 cell cycle checkpoint gene. Genomics. PMID 9828139
- Pampin M et al. (2006) Cross talk between PML and p53 during poliovirus infection: implications for antiviral defense. J Virol. PMID 16912307
- Kansikas M et al. (2011) Verification of the three-step model in assessing the pathogenicity of mismatch repair gene variants. Hum Mutat. PMID 21120944
- Mu JJ et al. (2007) A proteomic analysis of ataxia telangiectasia-mutated (ATM)/ATM-Rad3-related (ATR) substrates identifies the ubiquitin-proteasome system as a regulator for DNA damage checkpoints. J Biol Chem. PMID 17478428
- Vilenchik MM et al. (2003) Endogenous DNA double-strand breaks: production, fidelity of repair, and induction of cancer. Proc Natl Acad Sci U S A. PMID 14566050
- Zhang AH et al. (2002) Molecular cloning of a splicing variant of human RECQL helicase. Biochem Biophys Res Commun. PMID 12419324
- Dantzer F et al. (1998) Functional association of poly(ADP-ribose) polymerase with DNA polymerase alpha-primase complex: a link between DNA strand break detection and DNA replication. Nucleic Acids Res. PMID 9518481
- Yazdi PT et al. (2002) SMC1 is a downstream effector in the ATM/NBS1 branch of the human S-phase checkpoint. Genes Dev. PMID 11877377
- Shiloh Y (2003) ATM and related protein kinases: safeguarding genome integrity. Nat Rev Cancer. PMID 12612651
- Reini K et al. (2004) TopBP1 localises to centrosomes in mitosis and to chromosome cores in meiosis. Chromosoma. PMID 15138768
- Brandt PD et al. (2006) The Rad9 protein enhances survival and promotes DNA repair following exposure to ionizing radiation. Biochem Biophys Res Commun. PMID 16814252
- Rappold I et al. (2001) Tumor suppressor p53 binding protein 1 (53BP1) is involved in DNA damage-signaling pathways. J Cell Biol. PMID 11331310
- Bennett RA et al. (1997) Interaction of human apurinic endonuclease and DNA polymerase beta in the base excision repair pathway. Proc Natl Acad Sci U S A. PMID 9207062
- Ward IM et al. (2004) UV-induced ataxia-telangiectasia-mutated and Rad3-related (ATR) activation requires replication stress. J Biol Chem. PMID 14742437
- Johnson N et al. (2010) Cyclin-dependent kinases (cdks) and the DNA damage response: rationale for cdk inhibitor-chemotherapy combinations as an anticancer strategy for solid tumors. Expert Opin Ther Targets. PMID 20932174
- Stevens C et al. (2003) Chk2 activates E2F-1 in response to DNA damage. Nat Cell Biol. PMID 12717439
- Hahnfeldt P et al. (1992) Evolution of DNA damage in irradiated cells. J Math Biol. PMID 1578192
- Sacho EJ et al. (2008) Direct visualization of asymmetric adenine-nucleotide-induced conformational changes in MutL alpha. Mol Cell. PMID 18206974
- Branzei D et al. (2008) Regulation of DNA repair throughout the cell cycle. Nat Rev Mol Cell Biol. PMID 18285803
- Cantor S et al. (2004) The BRCA1-associated protein BACH1 is a DNA helicase targeted by clinically relevant inactivating mutations. Proc Natl Acad Sci U S A. PMID 14983014
- Langland G et al. (2002) The BLM helicase is necessary for normal DNA double-strand break repair. Cancer Res. PMID 12019152
- Luo H et al. (2008) Regulation of intra-S phase checkpoint by ionizing radiation (IR)-dependent and IR-independent phosphorylation of SMC3. J Biol Chem. PMID 18442975
- Taniguchi T et al. (2002) Convergence of the fanconi anemia and ataxia telangiectasia signaling pathways. Cell. PMID 12086603
- Lehner CF et al. (1989) Expression and function of Drosophila cyclin A during embryonic cell cycle progression. Cell. PMID 2564316
- Yajima H et al. (2006) ATR-dependent phosphorylation of DNA-dependent protein kinase catalytic subunit in response to UV-induced replication stress. Mol Cell Biol. PMID 16908529
- Graser S et al. (2007) Cep164, a novel centriole appendage protein required for primary cilium formation. J Cell Biol. PMID 17954613
- Seki M et al. (1994) Purification of two DNA-dependent adenosinetriphosphatases having DNA helicase activity from HeLa cells and comparison of the properties of the two enzymes. J Biochem. PMID 8056767
- Riches LC et al. (2008) Early events in the mammalian response to DNA double-strand breaks. Mutagenesis. PMID 18644834
- Zhu XD et al. (2000) Cell-cycle-regulated association of RAD50/MRE11/NBS1 with TRF2 and human telomeres. Nat Genet. PMID 10888888
- Marini F et al. (2006) DNA nucleotide excision repair-dependent signaling to checkpoint activation. Proc Natl Acad Sci U S A. PMID 17088560
- Tadokoro T et al. (2012) Human RECQL5 participates in the removal of endogenous DNA damage. Mol Biol Cell. PMID 22973052
- Macůrek L et al. (2008) Polo-like kinase-1 is activated by aurora A to promote checkpoint recovery. Nature. PMID 18615013
- Liu J et al. (2011) Promyelocytic leukemia protein interacts with werner syndrome helicase and regulates double-strand break repair in γ-irradiation-induced DNA damage responses. Biochemistry (Mosc). PMID 21639834
- Gao J et al. (2015) Whole Exome Sequencing Identified MCM2 as a Novel Causative Gene for Autosomal Dominant Nonsyndromic Deafness in a Chinese Family. PLoS One. PMID 26196677
- Haahr P et al. (2016) Activation of the ATR kinase by the RPA-binding protein ETAA1. Nat Cell Biol. PMID 27723717
- Soubeyrand S et al. (2003) Threonines 2638/2647 in DNA-PK are essential for cellular resistance to ionizing radiation. Cancer Res. PMID 12649176
- Deng L et al. (2000) Activation of the IkappaB kinase complex by TRAF6 requires a dimeric ubiquitin-conjugating enzyme complex and a unique polyubiquitin chain. Cell. PMID 11057907
- Jacobs HW et al. (2001) A complex degradation signal in Cyclin A required for G1 arrest, and a C-terminal region for mitosis. EMBO J. PMID 11350926
- Huang TT et al. (2006) Regulation of DNA repair by ubiquitylation. Nat Rev Mol Cell Biol. PMID 16633336
- Yamaguchi H et al. (2007) The Wip1 phosphatase PPM1D dephosphorylates SQ/TQ motifs in checkpoint substrates phosphorylated by PI3K-like kinases. Biochemistry. PMID 17939684
- Goldberg M et al. (2003) MDC1 is required for the intra-S-phase DNA damage checkpoint. Nature. PMID 12607003
- Myers JS et al. (2006) Rapid activation of ATR by ionizing radiation requires ATM and Mre11. J Biol Chem. PMID 16431910
- Trimborn M et al. (2004) Mutations in microcephalin cause aberrant regulation of chromosome condensation. Am J Hum Genet. PMID 15199523
- Casper AM et al. (2002) ATR regulates fragile site stability. Cell. PMID 12526805
- Lee JH et al. (2004) Direct activation of the ATM protein kinase by the Mre11/Rad50/Nbs1 complex. Science. PMID 15064416
- Sun X et al. (2002) Functional alterations of human exonuclease 1 mutants identified in atypical hereditary nonpolyposis colorectal cancer syndrome. Cancer Res. PMID 12414623
- Wang B et al. (2007) Ubc13/Rnf8 ubiquitin ligases control foci formation of the Rap80/Abraxas/Brca1/Brcc36 complex in response to DNA damage. Proc Natl Acad Sci U S A. PMID 18077395
- Cotta-Ramusino C et al. (2011) A DNA damage response screen identifies RHINO, a 9-1-1 and TopBP1 interacting protein required for ATR signaling. Science. PMID 21659603
- Fernandez-Capetillo O et al. (2003) Focusing on foci: H2AX and the recruitment of DNA-damage response factors. Cell Cycle. PMID 12963833
- Sharma S et al. (2005) Biochemical analysis of the DNA unwinding and strand annealing activities catalyzed by human RECQ1. J Biol Chem. PMID 15899892
- Su TT et al. (2001) DNA damage leads to a Cyclin A-dependent delay in metaphase-anaphase transition in the Drosophila gastrula. Curr Biol. PMID 11166174
- Kaspar M et al. (2001) Mitotic degradation of cyclin A is mediated by multiple and novel destruction signals. Curr Biol. PMID 11369231
- Sørensen CS et al. (2004) ATR, Claspin and the Rad9-Rad1-Hus1 complex regulate Chk1 and Cdc25A in the absence of DNA damage. Cell Cycle. PMID 15190204
- Ma Z et al. (2013) Knocking down SMC1A inhibits growth and leads to G2/M arrest in human glioma cells. Int J Clin Exp Pathol. PMID 23638217
- Yang J et al. (2003) ATM, ATR and DNA-PK: initiators of the cellular genotoxic stress responses. Carcinogenesis. PMID 12919958
- Sartori AA et al. (2007) Human CtIP promotes DNA end resection. Nature. PMID 17965729
- Zhang Y et al. (2006) The role of NBS1 in DNA double strand break repair, telomere stability, and cell cycle checkpoint control. Cell Res. PMID 16467875
- Kaufmann WK (1995) Cell cycle checkpoints and DNA repair preserve the stability of the human genome. Cancer Metastasis Rev. PMID 7606819
- Zhao LY et al. (2004) Negative regulation of p53 functions by Daxx and the involvement of MDM2. J Biol Chem. PMID 15364927
- Compton SA et al. (2008) The Werner syndrome protein binds replication fork and holliday junction DNAs as an oligomer. J Biol Chem. PMID 18596042
- Zhao S et al. (2000) Functional link between ataxia-telangiectasia and Nijmegen breakage syndrome gene products. Nature. PMID 10839544
- Allalunis-Turner J et al. (1997) Intact G2-phase checkpoint in cells of a human cell line lacking DNA-dependent protein kinase activity. Radiat Res. PMID 9052673
- Liu Q et al. (2000) Chk1 is an essential kinase that is regulated by Atr and required for the G(2)/M DNA damage checkpoint. Genes Dev. PMID 10859164
- Ho GP et al. (2006) Phosphorylation of FANCD2 on two novel sites is required for mitomycin C resistance. Mol Cell Biol. PMID 16943440
- Kurata M et al. (2002) Characterization of t(3;6)(q27;p21) breakpoints in B-cell non-Hodgkin's lymphoma and construction of the histone H4/BCL6 fusion gene, leading to altered expression of Bcl-6. Cancer Res. PMID 12414651
- Futreal PA et al. (1994) BRCA1 mutations in primary breast and ovarian carcinomas. Science. PMID 7939630
- Pan YR et al. (2009) UV-dependent interaction between Cep164 and XPA mediates localization of Cep164 at sites of DNA damage and UV sensitivity. Cell Cycle. PMID 19197159
- Wu Q et al. (2016) Structure of BRCA1-BRCT/Abraxas Complex Reveals Phosphorylation-Dependent BRCT Dimerization at DNA Damage Sites. Mol Cell. PMID 26778126
- Almendral JM et al. (1987) Cloning and sequence of the human nuclear protein cyclin: homology with DNA-binding proteins. Proc Natl Acad Sci USA. PMID 2882507
- Akhter S et al. (2004) Deficiency in SNM1 abolishes an early mitotic checkpoint induced by spindle stress. Mol Cell Biol. PMID 15542852
- Park JY et al. (2008) Identification of a novel human Rad51 variant that promotes DNA strand exchange. Nucleic Acids Res. PMID 18417535
- Buchko GW et al. (1999) Interactions of human nucleotide excision repair protein XPA with DNA and RPA70 Delta C327: chemical shift mapping and 15N NMR relaxation studies. Biochemistry. PMID 10563794
- Grudic A et al. (2007) Replication protein A prevents accumulation of single-stranded telomeric DNA in cells that use alternative lengthening of telomeres. Nucleic Acids Res. PMID 17959650
- Bessho T et al. (2000) Human DNA damage checkpoint protein hRAD9 is a 3' to 5' exonuclease. J Biol Chem. PMID 10713044
- Floquet C et al. (2011) Rescue of non-sense mutated p53 tumor suppressor gene by aminoglycosides. Nucleic Acids Res. PMID 21149266
- Jeffers LJ et al. (2008) Distinct BRCT domains in Mcph1/Brit1 mediate ionizing radiation-induced focus formation and centrosomal localization. Oncogene. PMID 17599047
- Sage JM et al. (2010) Discovery of a novel function for human Rad51: maintenance of the mitochondrial genome. J Biol Chem. PMID 20413593
- Kim H et al. (2007) CCDC98 is a BRCA1-BRCT domain-binding protein involved in the DNA damage response. Nat Struct Mol Biol. PMID 17643122
- Tanaka H et al. (2005) DNA damage-induced phosphorylation of the human telomere-associated protein TRF2. Proc Natl Acad Sci U S A. PMID 16223874
- Kass EM et al. (2007) Stability of checkpoint kinase 2 is regulated via phosphorylation at serine 456. J Biol Chem. PMID 17715138
- Wang B et al. (2009) NBA1, a new player in the Brca1 A complex, is required for DNA damage resistance and checkpoint control. Genes Dev. PMID 19261749
- Huen MS et al. (2007) RNF8 transduces the DNA-damage signal via histone ubiquitylation and checkpoint protein assembly. Cell. PMID 18001825
- Yang XH et al. (2006) Checkpoint and coordinated cellular responses to DNA damage. Results Probl Cell Differ. PMID 16903208
- Cao Z et al. (1996) TRAF6 is a signal transducer for interleukin-1. Nature. PMID 8837778
- Honda M et al. (2011) Tyrosine phosphorylation enhances RAD52-mediated annealing by modulating its DNA binding. EMBO J. PMID 21804533
- Komatsu K et al. (2000) PCNA interacts with hHus1/hRad9 in response to DNA damage and replication inhibition. Oncogene. PMID 11077446
- Honda R et al. (1997) Oncoprotein MDM2 is a ubiquitin ligase E3 for tumor suppressor p53. FEBS Lett. PMID 9450543
- Medema RH et al. (2012) Checkpoint control and cancer. Oncogene. PMID 21963855
- Chen J et al. (2005) Regulating SWI/SNF subunit levels via protein-protein interactions and proteasomal degradation: BAF155 and BAF170 limit expression of BAF57. Mol Cell Biol. PMID 16199878
- Stiff T et al. (2005) Nbs1 is required for ATR-dependent phosphorylation events. EMBO J. PMID 15616588
- Maréchal A et al. (2014) PRP19 transforms into a sensor of RPA-ssDNA after DNA damage and drives ATR activation via a ubiquitin-mediated circuitry. Mol Cell. PMID 24332808
- Sun Y et al. (2007) DNA damage-induced acetylation of lysine 3016 of ATM activates ATM kinase activity. Mol Cell Biol. PMID 17923702
- Wu L et al. (2006) BLAP75/RMI1 promotes the BLM-dependent dissolution of homologous recombination intermediates. Proc Natl Acad Sci U S A. PMID 16537486
- Buisson R et al. (2014) Breast cancer proteins PALB2 and BRCA2 stimulate polymerase η in recombination-associated DNA synthesis at blocked replication forks. Cell Rep. PMID 24485656
- Wechsler T et al. (2004) DNA-PKcs function regulated specifically by protein phosphatase 5. Proc Natl Acad Sci U S A. PMID 14734805
- Rotman G et al. (1997) Ataxia-telangiectasia: is ATM a sensor of oxidative damage and stress? Bioessays. PMID 9363685
- Phan RT et al. (2007) Genotoxic stress regulates expression of the proto-oncogene Bcl6 in germinal center B cells. Nat Immunol. PMID 17828269
- Robins P et al. (1994) Structural and functional homology between mammalian DNase IV and the 5'-nuclease domain of Escherichia coli DNA polymerase I. J Biol Chem. PMID 7961795
- Zhong X et al. (2006) Microcephalin encodes a centrosomal protein. Cell Cycle. PMID 16479174
- Xu X et al. (2004) Microcephalin is a DNA damage response protein involved in regulation of CHK1 and BRCA1. JBC. PMID 15220350
- Sharma S et al. (2003) The exonucleolytic and endonucleolytic cleavage activities of human exonuclease 1 are stimulated by an interaction with the carboxyl-terminal region of the Werner syndrome protein. J Biol Chem. PMID 12704184
- Hölzel M et al. (2003) FANCD2 protein is expressed in proliferating cells of human tissues that are cancer-prone in Fanconi anaemia. J Pathol. PMID 14517836
- Lehner CF et al. (1991) Exploring the role of Drosophila cyclin A in the regulation of S phase. Cold Spring Harb Symp Quant Biol. PMID 1840259
- Arana ME et al. (2007) A unique error signature for human DNA polymerase nu. DNA Repair (Amst). PMID 17118716
- Thompson LH (2012) Recognition, signaling, and repair of DNA double-strand breaks produced by ionizing radiation in mammalian cells: the molecular choreography. Mutat Res. PMID 22743550
- Zhong H et al. (2005) Rad50 depletion impacts upon ATR-dependent DNA damage responses. Hum Mol Genet. PMID 16087684
- Kaneko H et al. (1997) BLM (the causative gene of Bloom syndrome) protein translocation into the nucleus by a nuclear localization signal. Biochem Biophys Res Commun. PMID 9388480
- An H et al. (2011) LZAP inhibits p38 MAPK (p38) phosphorylation and activity by facilitating p38 association with the wild-type p53 induced phosphatase 1 (WIP1). PLoS One. PMID 21283629
- Van der Schans GP et al. (1983) DNA strand break and rejoining in cultured human fibroblasts exposed to fast neutrons or gamma rays. Int J Radiat Biol Relat Stud Phys Chem Med. PMID 6602790
- Bochkareva E et al. (2001) Structure of the major single-stranded DNA-binding domain of replication protein A suggests a dynamic mechanism for DNA binding. EMBO J. PMID 11157767
- Islam MN et al. (2010) RecQL5 promotes genome stabilization through two parallel mechanisms--interacting with RNA polymerase II and acting as a helicase. Mol Cell Biol. PMID 20231364
- Kurumizaka H et al. (1999) Human Rad51 amino acid residues required for Rad52 binding. J Mol Biol. PMID 10448035
- Dray E et al. (2010) Enhancement of RAD51 recombinase activity by the tumor suppressor PALB2. Nat Struct Mol Biol. PMID 20871616
- Liu VF et al. (1995) Cell cycle checkpoints and repair of ionizing radiation damage. Stem Cells. PMID 7488937
- Sidi S et al. (2008) Chk1 suppresses a caspase-2 apoptotic response to DNA damage that bypasses p53, Bcl-2, and caspase-3. Cell. PMID 18510930
- Hejna J et al. (2007) The hSNM1 protein is a DNA 5'-exonuclease. Nucleic Acids Res. PMID 17804464
- Weisshart K et al. (2004) Coordinated regulation of replication protein A activities by its subunits p14 and p32. J Biol Chem. PMID 15205463
- Nakamura A et al. (2010) Mitotic phosphorylation of Aki1 at Ser208 by cyclin B1-Cdk1 complex. Biochem Biophys Res Commun. PMID 20171170
- Kim SS et al. (2013) Frameshift mutations of a chromatin-remodeling gene SMARCC2 in gastric and colorectal cancers with microsatellite instability. APMIS. PMID 23030715
- Geoffroy MC et al. (2011) Role of promyelocytic leukemia protein in host antiviral defense. J Interferon Cytokine Res. PMID 21198351
- Lancaster JM et al. (1996) BRCA2 mutations in primary breast and ovarian cancers. Nat Genet. PMID 8640235
- Escribano-Díaz C et al. (2013) A cell cycle-dependent regulatory circuit composed of 53BP1-RIF1 and BRCA1-CtIP controls DNA repair pathway choice. Mol Cell. PMID 23333306
- Sohn SY et al. (2009) Crystal structure of the human rad9-hus1-rad1 clamp. J Mol Biol. PMID 19464297
- Shimada N et al. (2008) Modulation of M2-type pyruvate kinase activity by the cytoplasmic PML tumor suppressor protein. Genes Cells. PMID 18298799
- Seifert M et al. (2008) The DNA-mismatch repair enzyme hMSH2 modulates UV-B-induced cell cycle arrest and apoptosis in melanoma cells. J Invest Dermatol. PMID 17611581
- Casenghi M et al. (2003) Polo-like kinase 1 regulates Nlp, a centrosome protein involved in microtubule nucleation. Dev Cell. PMID 12852856
- Ding C et al. (2011) Quantitative analysis of cohesin complex stoichiometry and SMC3 modification-dependent protein interactions. J Proteome Res. PMID 21699228
- Iaccarino I et al. (1998) hMSH2 and hMSH6 play distinct roles in mismatch binding and contribute differently to the ATPase activity of hMutSalpha. EMBO J. PMID 9564049
- Sangrithi MN et al. (2005) Initiation of DNA replication requires the RECQL4 protein mutated in Rothmund-Thomson syndrome. Cell. PMID 15960976
- Debec A et al. (1992) Cyclin B is associated with centrosomes in Drosophila mitotic cells. Biol Cell. PMID 1393148
- Tsuji T et al. (2006) Essential role of phosphorylation of MCM2 by Cdc7/Dbf4 in the initiation of DNA replication in mammalian cells. Mol Biol Cell. PMID 16899510
- Genschel J et al. (2003) Mechanism of 5'-directed excision in human mismatch repair. Mol Cell. PMID 14636568
- Hoeller D et al. (2007) E3-independent monoubiquitination of ubiquitin-binding proteins. Mol Cell. PMID 17588522
- Akhter S et al. (2008) SNM1A acts downstream of ATM to promote the G1 cell cycle checkpoint. Biochem Biophys Res Commun. PMID 18848520
- Chen Y et al. (2004) Chk1 in the DNA damage response: conserved roles from yeasts to mammals. DNA Repair (Amst). PMID 15279789
- Guglielmi C et al. (2013) Identification of two novel BRCA1-partner genes in the DNA double-strand break repair pathway. Breast Cancer Res Treat. PMID 24104880
- Toueille M et al. (2004) The human Rad9/Rad1/Hus1 damage sensor clamp interacts with DNA polymerase beta and increases its DNA substrate utilisation efficiency: implications for DNA repair. Nucleic Acids Res. PMID 15314187
- Harper JW et al. (2007) The DNA damage response: ten years after. Mol Cell. PMID 18082599
- Brown NR et al. (2007) Cyclin B and cyclin A confer different substrate recognition properties on CDK2. Cell Cycle. PMID 17495531
- Wu Y et al. (2010) Fanconi anemia group J mutation abolishes its DNA repair function by uncoupling DNA translocation from helicase activity or disruption of protein-DNA complexes. Blood. PMID 20639400
- Gong Z et al. (2011) E3 ligase RFWD3 participates in replication checkpoint control. J Biol Chem. PMID 21504906
- Arimoto K et al. (2010) Polyubiquitin conjugation to NEMO by triparite motif protein 23 (TRIM23) is critical in antiviral defense. Proc Natl Acad Sci U S A. PMID 20724660
- Kellermayer R (2006) The versatile RECQL4. Genet Med. PMID 16617241
- Shell SM et al. (2009) Checkpoint kinase ATR promotes nucleotide excision repair of UV-induced DNA damage via physical interaction with xeroderma pigmentosum group A. J Biol Chem. PMID 19586908
- Meetei AR et al. (2003) A multiprotein nuclear complex connects Fanconi anemia and Bloom syndrome. Mol Cell Biol. PMID 12724401
- Sapountzi V et al. (2006) Cellular functions of TIP60. Int J Biochem Cell Biol. PMID 16698308
- DiTullio RA Jr et al. (2002) 53BP1 functions in an ATM-dependent checkpoint pathway that is constitutively activated in human cancer. Nat Cell Biol. PMID 12447382
- Wang W et al. (1996) Diversity and specialization of mammalian SWI/SNF complexes. Genes Dev. PMID 8804307
- Sone T et al. (2004) Sem1p is a novel subunit of the 26 S proteasome from Saccharomyces cerevisiae. J Biol Chem. PMID 15117943
- You Z et al. (2009) CtIP links DNA double-strand break sensing to resection. Mol Cell. PMID 20064462
- Zecevic A et al. (2009) WRN helicase promotes repair of DNA double-strand breaks caused by aberrant mismatch repair of chromium-DNA adducts. Cell Cycle. PMID 19652551
- Tsao CC et al. (2004) Interaction between human MCM7 and Rad17 proteins is required for replication checkpoint signaling. EMBO J. PMID 15538388
- Thorslund T et al. (2010) The breast cancer tumor suppressor BRCA2 promotes the specific targeting of RAD51 to single-stranded DNA. Nat Struct Mol Biol. PMID 20729858
- Stiffler LA et al. (1999) Cyclin A and B functions in the early Drosophila embryo. Development. PMID 10556074
- Myers JS et al. (2007) Cyclin-dependent kinase 2 dependent phosphorylation of ATRIP regulates the G2-M checkpoint response to DNA damage. Cancer Res. PMID 17638878
- Willis DM et al. (2002) Regulation of osteocalcin gene expression by a novel Ku antigen transcription factor complex. J Biol Chem. PMID 12145306
- Buisson R et al. (2010) Cooperation of breast cancer proteins PALB2 and piccolo BRCA2 instimulating homologous recombination. Nat Struct Mol Biol. PMID 20871615
- Garcia-Higuera I et al. (1999) Fanconi anemia proteins FANCA, FANCC, and FANCG/XRCC9 interact in a functional nuclear complex. Mol Cell Biol. PMID 10373536
- Rotman G et al. (1998) ATM: from gene to function. Hum Mol Genet. PMID 9735376
- Erzgräber G et al. (1992) DNA structures and radiation injury. Adv Space Res. PMID 11537053
- Yang Q et al. (2004) The mismatch DNA repair heterodimer, hMSH2/6, regulates BLM helicase. Oncogene. PMID 15064730
- Roots R et al. (1989) The influence of radiation quality on the formation of DNA breaks. Adv Space Res. PMID 11537315
- Xu M et al. (1994) Cyclin A/CDK2 binds directly to E2F-1 and inhibits the DNA-binding activity of E2F-1/DP-1 by phosphorylation. Mol Cel Biol. PMID 7969176
- Raymond AC et al. (2005) Substrate specificity of tyrosyl-DNA phosphodiesterase I (Tdp1). J Biol Chem. PMID 15811850
- Zhong S et al. (2000) Promyelocytic leukemia protein (PML) and Daxx participate in a novel nuclear pathway for apoptosis. J Exp Med. PMID 10684855
- Jowsey P et al. (2007) Characterisation of the sites of DNA damage-induced 53BP1 phosphorylation catalysed by ATM and ATR. DNA Repair(Amst). PMID 17553757
- Eiberg H et al. (2008) Blue eye color in humans may be caused by a perfectly associated founder mutation in a regulatory element located within the HERC2 gene inhibiting OCA2 expression. Hum Genet. PMID 18172690
- Ikegami T et al. (1998) Solution structure of the DNA- and RPA-binding domain of the human repair factor XPA. Nat Struct Biol. PMID 9699634
- Bradley MO (1981) Double-strand breaks in DNA caused by repair of damage due to ultraviolet light. J Supramol Struct Cell Biochem. PMID 6273595
- Ramamoorthy M et al. (2012) RECQL5 cooperates with Topoisomerase II alpha in DNA decatenation and cell cycle progression. Nucleic Acids Res. PMID 22013166
- Bomgarden RD et al. (2004) A novel protein activity mediates DNA binding of an ATR-ATRIP complex. J Biol Chem. PMID 14724280
- Hussain S et al. (2004) Direct interaction of FANCD2 with BRCA2 in DNA damage response pathways. Hum Mol Genet. PMID 15115758
- Besche HC et al. (2014) Autoubiquitination of the 26S proteasome on Rpn13 regulates breakdown of ubiquitin conjugates. EMBO J. PMID 24811749
- Liang Y et al. (2016) Monte Carlo simulation of ionizing radiation induced DNA strand breaks utilizing coarse grained high-order chromatin structures. Phys Med Biol. PMID 26675481
- Avedisov SN et al. (2000) Roughex mediates G(1) arrest through a physical association with cyclin A. Mol Cell Biol. PMID 11027291
- Uto K et al. (2004) Chk1, but not Chk2, inhibits Cdc25 phosphatases by a novel common mechanism. EMBO J. PMID 15272308
- Harris SL et al. (2005) The p53 pathway: positive and negative feedback loops. Oncogene. PMID 15838523
- Folias A et al. (2002) BRCA1 interacts directly with the Fanconi anemia protein FANCA. Hum Mol Genet. PMID 12354784
- Dart DA et al. (2004) Recruitment of the cell cycle checkpoint kinase ATR to chromatin during S-phase. J Biol Chem. PMID 14871897
- Timmers C et al. (2001) Positional cloning of a novel Fanconi anemia gene, FANCD2. Mol Cell. PMID 11239453
- Rauen M et al. (2000) The human checkpoint protein hRad17 interacts with the PCNA-like proteins hRad1, hHus1, and hRad9. J Biol Chem. PMID 10884395
- Kumagai A et al. (2006) TopBP1 activates the ATR-ATRIP complex. Cell. PMID 16530042
- Kadyrov FA et al. (2006) Endonucleolytic function of MutLalpha in human mismatch repair. Cell. PMID 16873062
- Kaidi A et al. (2010) Human SIRT6 promotes DNA end resection through CtIP deacetylation. Science. PMID 20829486
- Sobhian B et al. (2007) RAP80 targets BRCA1 to specific ubiquitin structures at DNA damage sites. Science. PMID 17525341
- Yang X et al. (2009) Plk1-mediated phosphorylation of Topors regulates p53 stability. J Biol Chem. PMID 19473992
- Bekker-Jensen S et al. (2005) Dynamic assembly and sustained retention of 53BP1 at the sites of DNA damage are controlled by Mdc1/NFBD1. J Cell Biol. PMID 16009723
- Oshimori N et al. (2006) The Plk1 target Kizuna stabilizes mitotic centrosomes to ensure spindle bipolarity. Nat Cell Biol. PMID 16980960
- Potts PR et al. (2006) Human SMC5/6 complex promotes sister chromatid homologous recombination by recruiting the SMC1/3 cohesin complex to double-strand breaks. EMBO J. PMID 16810316
- Clerici M et al. (2009) Unusual bipartite mode of interaction between the nonsense-mediated decay factors, UPF1 and UPF2. EMBO J. PMID 19556969
- Unsal-Kaçmaz K et al. (2002) Preferential binding of ATR protein to UV-damaged DNA. Proc Natl Acad Sci U S A. PMID 12011431
- McMahon LW et al. (1999) Human alpha spectrin II and the Fanconi anemia proteins FANCA and FANCC interact to form a nuclear complex. J Biol Chem. PMID 10551855
- Canman CE et al. (1998) Activation of the ATM kinase by ionizing radiation and phosphorylation of p53. Science. PMID 9733515
- Fang S et al. (2000) Mdm2 is a RING finger-dependent ubiquitin protein ligase for itself and p53. J Biol Chem. PMID 10722742
- Guo R et al. (2010) E2F1 localizes to sites of UV-induced DNA damage to enhance nucleotide excision repair. J Biol Chem. PMID 20413589
- Liang H et al. (2004) Genomic organisation of the human MDM2 oncogene and relationship to its alternatively spliced mRNAs. Gene. PMID 15315825
- Huang X et al. (2016) An atomic structure of the human 26S proteasome. Nat Struct Mol Biol. PMID 27428775
- Nijman SM et al. (2005) The deubiquitinating enzyme USP1 regulates the Fanconi anemia pathway. Mol Cell. PMID 15694335
- Wright JA et al. (1998) Protein kinase mutants of human ATR increase sensitivity to UV and ionizing radiation and abrogate cell cycle checkpoint control. Proc Natl Acad Sci U S A. PMID 9636169
- Tremblay CS et al. (2008) HES1 is a novel interactor of the Fanconi anemia core complex. Blood. PMID 18550849
- Lee JH et al. (2007) Activation and regulation of ATM kinase activity in response to DNA double-strand breaks. Oncogene. PMID 18066086